# Leukocyte transendothelial migration - Equus caballus (horse)
KEGG pathway ecb04670
Organism: Equus caballus (horse) (Eukaryotes > Animals > Mammals > Perissodactyla)
Derived from the reference map by orthology, which does not show that the pathway is active here.
Class: Organismal Systems > Immune system

Leukocyte migaration from the blood into tissues is vital for immune surveillance and inflammation. During this diapedesis of leukocytes, the leukocytes bind to endothelial cell adhesion molecules (CAM) and then migrate across the vascular endothelium. A leukocyte adherent to CAMs on the endothelial cells moves forward by leading-edge protrusion and retraction of its tail. In this process, alphaL /beta2 integrin activates through Vav1, RhoA, which subsequently activates the kinase p160ROCK. ROCK activation leads to MLC phosphorylation, resulting in retraction of the actin cytoskeleton. Moreover, Leukocytes activate endothelial cell signals that stimulate endothelial cell retraction during localized dissociation of the endothelial cell junctions. ICAM-1-mediated signals activate an endothelial cell calcium flux and PKC, which are required for ICAM-1 dependent leukocyte migration. VCAM-1 is involved in the opening of the "endothelial passage" through which leukocytes can extravasate. In this regard, VCAM-1 ligation induces NADPH oxidase activation and the production of reactive oxygen species (ROS) in a Rac-mediated manner, with subsequent activation of matrix metallopoteinases and loss of VE-cadherin-mediated adhesion.

Interactions and regulation (reference wiring, genes placed by orthology):
RAPGEF4/RAPGEF3 activates the complex of RAP1A/RAP1B/100049912 [RAP1A] + RASSF5.
The complex of RAP1A/RAP1B/100049912 [RAP1A] + RASSF5 activates the complex of ITGB1 + ITGA4, the complex of ITGAL + ITGB2/100056049 [ITGB2] and the complex of ITGAM + ITGB2/100056049 [ITGB2].
The complex of ITGAL + ITGB2/100056049 [ITGB2] activates VAV3/VAV1/VAV2.
The complex of ITGAL + ITGB2/100056049 [ITGB2] acts indirectly on PTK2B.
VAV3/VAV1/VAV2 activates RHOA.
RHOA activates ROCK1/ROCK2.
ROCK1/ROCK2 activates MYL2 group (MYL2, MYL5, MYL7, MYL9, MYL10, MYL11, LOC100051370, LOC100062440, 111771616 [MYL12]).
PTK2B acts indirectly on VAV3/VAV1/VAV2.
VAV3/VAV1/VAV2 activates RAC2, CDC42 and RAC1.
JAM3 binds the complex of ITGB2/100056049 [ITGB2] + ITGAM.
F11R binds the complex of ITGB2/100056049 [ITGB2] + ITGAL.
VCAM1 binds the complex of ITGB1 + ITGA4 and MSN/EZR.
VCAM1 acts indirectly on PIK3CD group (PIK3CD, PIK3CB, PIK3CA, PIK3R1, PIK3R3, PIK3R2).
MSN/EZR acts indirectly on ACTB/ACTG1.
PIK3CD group acts indirectly on RAC1.
RAC1 activates the complex of CYBB + CYBA + NCF2 + NCF1 + NCF4.
MSN/EZR binds ICAM1.
ICAM1 binds the complex of ITGAL + ITGB2/100056049 [ITGB2].
ICAM1 activates PLCG1/PLCG2.
ICAM1 acts indirectly on RHOA.
RHOA acts indirectly on PTK2, PXN and BCAR1.
ROCK1/ROCK2 activates MYL2 group by phosphorylation.
MYL2 group activates ACTB/ACTG1.
ACTB/ACTG1 binds CTNNA2/CTNNA3/CTNNA1.
CTNNA2/CTNNA3/CTNNA1 binds CTNNB1.
THY1 binds the complex of ITGAM + ITGB2/100056049 [ITGB2].
THY1 inhibits ARHGAP35/ARHGAP5.
ARHGAP35/ARHGAP5 inhibits RHOA.
CXCL12 binds CXCR4.
CXCR4 binds GNAI1/GNAI3/GNAI2.
CXCR4 acts indirectly on PTK2B.
GNAI1/GNAI3/GNAI2 activates PIK3CD group.
PIK3CD group activates ITK/TXK.
ITK/TXK activates VAV3/VAV1/VAV2.
JAM2 binds the complex of ITGB1 + ITGA4.
CD99/CD99L2 binds CD99/CD99L2.
PECAM1 binds CTNNB1.
PECAM1 dissociates from PECAM1.
PRKCA/PRKCB/PRKCG acts indirectly on PTK2, PXN and BCAR1.
RAP1A/RAP1B/100049912 [RAP1A] inhibits RHOA and SIPA1.
RAP1A/RAP1B/100049912 [RAP1A] binds AFDN.
CLDN10 group (CLDN10, CLDN14, CLDN18, CLDN8, CLDN17, CLDN19, CLDN2, CLDN11, CLDN24, CLDN15, CLDN1, CLDN3, CLDN4, CLDN12, CLDN23, CLDN9, CLDN6, CLDN16, CLDN25, CLDN7, CLDN34, CLDN20, CLDN5, OCLN, ESAM, LOC100058927, 111767408 [CLDN], 111772209 [CLDN]) binds CLDN10 group.
CDH5 binds CTNND1 and CTNNB1.
CDH5 dissociates from CDH5.

Genes:
ACTB (100033878): actin, cytoplasmic 1 [K05692]
MMP2 (100033948): 72 kDa type IV collagenase [K01398; EC 3.4.24.24]
ROCK1 (100034056): rho-associated protein kinase 1 [K04514; EC 2.7.11.39]
CYBA (100049843): cytochrome b-245 light chain isoform X1 [K08009]
CXCL12 (100049872): stromal cell-derived factor 1 isoform X1 [K10031]
100049912: Ras-related protein Rap-1A [K04353]
CYBB (100050132): cytochrome b-245 heavy chain [K21421; EC 1.-.-.-]
ACTG1 (100050139): actin, cytoplasmic 2 [K05692]
PIK3R1 (100050227): phosphatidylinositol 3-kinase regulatory subunit alpha isoform X3 [K02649]
VCAM1 (100050252): vascular cell adhesion protein 1 precursor [K06527]
CLDN10 (100050509): claudin-10 [K06087]
RAPGEF3 (100050541): rap guanine nucleotide exchange factor 3 isoform X2 [K08014]
CXCR4 (100050974): C-X-C chemokine receptor type 4 [K04189]
RASSF5 (100051000): ras association domain-containing protein 5 isoform X2 [K08015]
LOC100051370 (100051370): myosin regulatory light polypeptide 9 isoform X2 [K12757]
MYL5 (100051591): LOW QUALITY PROTEIN: myosin light chain 5 [K12753]
PIK3CD (100051623): phosphatidylinositol 4,5-bisphosphate 3-kinase catalytic subunit delta isoform isoform X1 [K00922; EC 2.7.1.153]
PIK3CB (100051753): phosphatidylinositol 4,5-bisphosphate 3-kinase catalytic subunit beta isoform [K00922; EC 2.7.1.153]
CLDN14 (100051767): claudin-14 [K06087]
NCF2 (100051787): neutrophil cytosol factor 2 [K08010]
RAP1B (100052025): ras-related protein Rap-1b [K07836]
PIK3R3 (100052122): phosphatidylinositol 3-kinase regulatory subunit gamma isoform X1 [K02649]
ACTN1 (100053070): alpha-actinin-1 isoform X1 [K05699]
RHOA (100053343): transforming protein RhoA [K04513]
CTNNA2 (100053393): catenin alpha-2 isoform X10 [K05691]
CLDN18 (100053444): claudin-18 isoform X1 [K06087]
CLDN8 (100053505): claudin-8 [K06087]
CLDN17 (100053552): claudin-17 [K06087]
CLDN19 (100053591): claudin-19 [K06087]
PXN (100053811): paxillin isoform X1 [K05760]
JAM2 (100053905): junctional adhesion molecule B [K06735]
TXK (100054343): tyrosine-protein kinase TXK isoform X3 [K08016; EC 2.7.10.2]
PTK2B (100054547): protein-tyrosine kinase 2-beta isoform X1 [K05871; EC 2.7.10.2]
RAC2 (100054701): ras-related C3 botulinum toxin substrate 2 isoform X2 [K07860]
CLDN2 (100054776): claudin-2 isoform X1 [K06087]
AFDN (100054846): afadin isoform X1 [K05702]
RHOH (100054984): rho-related GTP-binding protein RhoH [K07873]
ITGB1 (100055024): integrin beta-1 precursor [K05719]
MYL9 (100055199): myosin regulatory light polypeptide 9 [K12755]
CTNNB1 (100055241): catenin beta-1 [K02105]
PLCG2 (100055670): 1-phosphatidylinositol 4,5-bisphosphate phosphodiesterase gamma-2 isoform X2 [K05859; EC 3.1.4.11]
GNAI1 (100055673): guanine nucleotide-binding protein G(i) subunit alpha-1 [K04630]
100056049: integrin beta-2 [K06464]
ITGB2 (100056128): integrin beta-2 [K06464]
ARHGAP5 (100056199): rho GTPase-activating protein 5 isoform X1 [K13709]
MAPK12 (100056239): mitogen-activated protein kinase 12 [K04441; EC 2.7.11.24]
MAPK11 (100056278): mitogen-activated protein kinase 11 isoform X1 [K04441; EC 2.7.11.24]
MMP9 (100056599): matrix metalloproteinase-9 precursor [K01403; EC 3.4.24.35]
PTPN11 (100056857): tyrosine-protein phosphatase non-receptor type 11 isoform X1 [K07293; EC 3.1.3.48]
SIPA1 (100057444): signal-induced proliferation-associated protein 1 [K08013]
CLDN11 (100057644): claudin-11 [K06087]
VAV3 (100057737): guanine nucleotide exchange factor VAV3 isoform X1 [K05730]
PIK3CA (100058141): phosphatidylinositol 4,5-bisphosphate 3-kinase catalytic subunit alpha isoform isoform X1 [K00922; EC 2.7.1.153]
CDC42 (100058188): cell division control protein 42 homolog [K04393]
ICAM1 (100058207): intercellular adhesion molecule 1 [K06490]
GNAI3 (100058238): guanine nucleotide-binding protein G(k) subunit alpha [K04630]
PTK2 (100058245): focal adhesion kinase 1 isoform X12 [K05725; EC 2.7.10.2]
CLDN24 (100058890): putative claudin-24 [K06087]
LOC100058927 (100058927): claudin-22 [K06087]
RAP1A (100058930): ras-related protein Rap-1A [K04353]
EZR (100059467): ezrin [K08007]
CLDN15 (100059555): claudin-15 [K06087]
CLDN1 (100059811): claudin-1 [K06087]
CLDN3 (100059922): claudin-3 [K06087]
CLDN4 (100059948): claudin-4 [K06087]
CLDN12 (100060361): claudin-12 [K06087]
MYL10 (100060444): myosin regulatory light chain 10 [K12756]
RAC1 (100061732): ras-related C3 botulinum toxin substrate 1 isoform X1 [K04392]
GNAI2 (100062085): guanine nucleotide-binding protein G(i) subunit alpha-2 [K04630]
LOC100062440 (100062440): myosin regulatory light chain 12B [K12757]
PRKCG (100062549): protein kinase C gamma type [K19663; EC 2.7.11.13]
CTNNA3 (100062915): catenin alpha-3 isoform X4 [K05691]
PRKCA (100063318): protein kinase C alpha type isoform X1 [K02677; EC 2.7.11.13]
THY1 (100063377): thy-1 membrane glycoprotein [K06514]
CLDN23 (100063403): claudin-23 [K06087]
MAPK14 (100063532): mitogen-activated protein kinase 14 isoform X1 [K04441; EC 2.7.11.24]
RAPGEF4 (100064121): rap guanine nucleotide exchange factor 4 isoform X1 [K04351]
VCL (100064165): vinculin isoform X1 [K05700]
PECAM1 (100064309): platelet endothelial cell adhesion molecule precursor [K06471]
CD99 (100064394): CD99 antigen isoform X1 [K06520]
ITGAM (100064803): integrin alpha-M isoform X1 [K06461]
MYL7 (100065012): myosin regulatory light chain 2, atrial isoform isoform X1 [K12754]
CDH5 (100065253): cadherin-5 [K06533]
MSN (100065348): moesin [K05763]
ITGAL (100065508): integrin alpha-L isoform X2 [K05718]
MYL11 (100065683): myosin regulatory light chain 2, skeletal muscle isoform [K12758]
CLDN9 (100065810): claudin-9 [K06087]
CLDN6 (100065839): claudin-6 [K06087]
ARHGAP35 (100065944): rho GTPase-activating protein 35 [K05732]
VAV1 (100066010): proto-oncogene vav [K05730]
ACTN4 (100066343): alpha-actinin-4 isoform X1 [K05699]
F11R (100066720): junctional adhesion molecule A [K06089]
CTNND1 (100067065): catenin delta-1 isoform X2 [K05690]
ITGA4 (100067886): integrin alpha-4 isoform X1 [K06483]
CLDN16 (100068635): LOW QUALITY PROTEIN: claudin-16 [K06087]
BCAR1 (100068908): breast cancer anti-estrogen resistance protein 1 isoform X1 [K05726]
VAV2 (100069175): guanine nucleotide exchange factor VAV2 isoform X1 [K05730]
PRKCB (100069215): protein kinase C beta type isoform X1 [K19662; EC 2.7.11.13]
NCF4 (100069566): neutrophil cytosol factor 4 [K08012]
CD99L2 (100069582): CD99 antigen-like protein 2 isoform X1 [K06520]
PLCG1 (100070545): 1-phosphatidylinositol 4,5-bisphosphate phosphodiesterase gamma-1 isoform X3 [K01116; EC 3.1.4.11]
CLDN25 (100070727): putative claudin-25 [K06087]
VASP (100070851): vasodilator-stimulated phosphoprotein isoform X1 [K06274]
ITK (100071232): tyrosine-protein kinase ITK/TSK isoform X1 [K07363; EC 2.7.10.2]
ESAM (100072264): endothelial cell-selective adhesion molecule [K06787]
ROCK2 (100072339): rho-associated protein kinase 2 isoform X1 [K17388; EC 2.7.11.39]
CTNNA1 (100072548): catenin alpha-1 [K05691]
JAM3 (100072872): junctional adhesion molecule C isoform X1 [K06785]
CLDN7 (100072960): claudin-7 [K06087]
OCLN (100073306): occludin isoform X1 [K06088]
100146191: tyrosine-protein phosphatase non-receptor type 11 isoform X1 [K07293; EC 3.1.3.48]
PIK3R2 (100146348): phosphatidylinositol 3-kinase regulatory subunit beta [K02649]
NCF1 (100146522): neutrophil cytosol factor 1 [K08011]
MYL2 (100147688): myosin regulatory light chain 2, ventricular/cardiac muscle isoform [K10351]
CLDN34 (100630336): claudin-34 [K06087]
CLDN20 (100630753): LOW QUALITY PROTEIN: claudin-20 [K06087]
CLDN5 (102149057): claudin-5 [K06087]
MAPK13 (106782258): mitogen-activated protein kinase 13 [K04441; EC 2.7.11.24]
111767408: claudin-18 isoform X1 [K06087]
111771616: myosin regulatory light chain 12B-like [K12757]
111772209: claudin-18 isoform X1 [K06087]

Compounds on the reference map, across all species:
Hydrogen peroxide; Calcium cation; 3',5'-Cyclic AMP; 1-Phosphatidyl-D-myo-inositol 4,5-bisphosphate

Related pathways:
Cell adhesion molecules; Regulation of actin cytoskeleton

References:
van Buul JD and Hordijk PL. Signaling in leukocyte transendothelial migration. Arterioscler Thromb Vasc Biol 24:824-33 (2004) doi:10.1161/01.ATV.0000122854.76267.5c
Wittchen ES et al. Trading spaces: Rap, Rac, and Rho as architects of transendothelial migration. Curr Opin Hematol 12:14-21 (2005) doi:10.1097/01.moh.0000147892.83713.a7
Barreiro O et al. Interactive protrusive structures during leukocyte adhesion and transendothelial migration. Front Biosci 9:1849-63 (2004) doi:10.2741/1285
Cook-Mills JM and Deem TL. Active participation of endothelial cells in inflammation. J Leukoc Biol 77:487-95 (2005) doi:10.1189/jlb.0904554
Imhof BA and Aurrand-Lions M. Adhesion mechanisms regulating the migration of monocytes. Nat Rev Immunol 4:432-44 (2004) doi:10.1038/nri1375
Deem TL and Cook-Mills JM. Vascular cell adhesion molecule 1 (VCAM-1) activation of endothelial cell matrix metalloproteinases: role of reactive oxygen species. Blood 104:2385-93 (2004) doi:10.1182/blood-2004-02-0665
Etienne-Manneville S et al. ICAM-1-coupled cytoskeletal rearrangements and transendothelial lymphocyte migration involve intracellular calcium signaling in brain endothelial cell lines. J Immunol 165:3375-83 (2000) doi:10.4049/jimmunol.165.6.3375
Chavakis T et al. Leukocyte trans-endothelial migration: JAMs add new pieces to the puzzle. Thromb Haemost 89:13-7 (2003) doi:10.1055/s-0037-1613537
Berg LJ et al. Tec family kinases in T lymphocyte development and function. Annu Rev Immunol 23:549-600 (2005) doi:10.1146/annurev.immunol.22.012703.104743
